Pathway: Galactose metabolism - Yersinia similis
KEGG pathway ysi00052
Organism: Yersinia similis (Prokaryotes > Bacteria > Enterobacteria > Yersinia)
Projected from a reference pathway through KEGG orthologs, so not all of it need apply to this organism.
Class: Metabolism > Carbohydrate metabolism

Galactose degradation, Leloir pathway, galactose => alpha-D-glucose-1P (module M00632, complete in this genome):
1. D-Galactose <=> alpha-D-Galactose (R10619, EC 5.1.3.3). Catalysed by aldose 1-epimerase: galM (BF17_14730).
2. alpha-D-Galactose => alpha-D-Galactose 1-phosphate. ATP + alpha-D-Galactose <=> ADP + alpha-D-Galactose 1-phosphate (R01092, EC 2.7.1.6). Catalysed by galactokinase: BF17_14735.
3. alpha-D-Galactose 1-phosphate + UDP-glucose <=> UDP-alpha-D-galactose + D-Glucose 1-phosphate. UDP-glucose + alpha-D-Galactose 1-phosphate <=> D-Glucose 1-phosphate + UDP-alpha-D-galactose (R00955, EC 2.7.7.12). Catalysed by UDPglucose--hexose-1-phosphate uridylyltransferase: BF17_14740.
4. UDP-alpha-D-galactose <=> UDP-glucose. UDP-glucose <=> UDP-alpha-D-galactose (R00291, EC 5.1.3.2). Catalysed by UDP-glucose 4-epimerase: BF17_13505, BF17_14745.

Further reactions:
* D-Tagatose 6-phosphate <=> D-Tagatose 1,6-bisphosphate. D-Tagatose 6-phosphate + ATP <=> D-Tagatose 1,6-bisphosphate + ADP (R03236, EC 2.7.1.11). Catalysed by 6-phosphofructokinase 1: BF17_08315.
* D-Tagatose 1,6-bisphosphate <=> Glycerone phosphate + D-Glyceraldehyde 3-phosphate (R01069, EC 4.1.2.40). Catalysed by tagatose 1,6-diphosphate aldolase GatY/KbaY: gatY (BF17_01935); D-tagatose-1,6-bisphosphate aldolase subunit GatZ/KbaZ: BF17_01875.
* D-Tagatose 6-phosphate <=> D-Tagatose 1,6-bisphosphate. CTP + D-Tagatose 6-phosphate <=> CDP + D-Tagatose 1,6-bisphosphate (R03237, EC 2.7.1.11). Catalysed by 6-phosphofructokinase 1: BF17_08315.
* D-Tagatose 6-phosphate <=> D-Tagatose 1,6-bisphosphate. UTP + D-Tagatose 6-phosphate <=> UDP + D-Tagatose 1,6-bisphosphate (R03238, EC 2.7.1.11). Catalysed by 6-phosphofructokinase 1: BF17_08315.
* D-Tagatose 6-phosphate <=> D-Tagatose 1,6-bisphosphate. ITP + D-Tagatose 6-phosphate <=> IDP + D-Tagatose 1,6-bisphosphate (R03239, EC 2.7.1.11). Catalysed by 6-phosphofructokinase 1: BF17_08315.
* D-Galactose <=> D-Tagatose (R13545, EC 5.3.1.4). Catalysed by L-arabinose isomerase: BF17_19915.
* Lactose => alpha-D-Glucose + D-Galactose. Lactose + H2O <=> alpha-D-Glucose + D-Galactose (R01678, EC 3.2.1.23). Catalysed by beta-galactosidase: lacZ (BF17_21265).
* alpha-D-Glucose <=> alpha-D-Glucose 6-phosphate. ATP + alpha-D-Glucose <=> ADP + alpha-D-Glucose 6-phosphate (R01786, EC 2.7.1.2). Catalysed by glucokinase: glk (BF17_23000).
* Galactan => D-Galactose. Galactan + H2O <=> D-Galactose + Galactan (R01105, EC 3.2.1.23). Catalysed by beta-galactosidase: lacZ; beta-galactosidase: BF17_01975.
* Sucrose => D-Glucose + D-Fructose. Sucrose + H2O <=> D-Fructose + D-Glucose (R00801, EC 3.2.1.20). Catalysed by alpha-glucosidase: BF17_01955, BF17_13015.
* D-Glucose 1-phosphate <=> UDP-glucose. UTP + D-Glucose 1-phosphate <=> Diphosphate + UDP-glucose (R00289, EC 2.7.7.9). Catalysed by UTP--glucose-1-phosphate uridylyltransferase: BF17_17110, BF17_17115.
* D-Glucose 1-phosphate <=> alpha-D-Glucose 6-phosphate (R00959, EC 5.4.2.2). Catalysed by phosphoglucomutase: BF17_01040.
* N-Acetyl-D-galactosamine => N-Acetyl-D-galactosamine 6-phosphate. N-Acetyl-D-galactosamine + Protein N(pi)-phospho-L-histidine <=> N-Acetyl-D-galactosamine 6-phosphate + Protein histidine (R08366, EC 2.7.1.-). Catalysed by N-acetylgalactosamine PTS system EIIA component: BF17_01900; N-acetylgalactosamine PTS system EIIB component: BF17_01885; N-acetylgalactosamine PTS system EIIC component: BF17_01890; N-acetylgalactosamine PTS system EIID component: BF17_01895.
* N-Acetyl-D-galactosamine 6-phosphate => D-Galactosamine 6-phosphate. N-Acetyl-D-galactosamine 6-phosphate + H2O <=> D-Galactosamine 6-phosphate + Acetate (R05168, EC 3.5.1.-). Catalysed by N-acetylgalactosamine-6-phosphate deacetylase: BF17_01905.
* D-Galactosamine 6-phosphate => D-Tagatose 6-phosphate. D-Galactosamine 6-phosphate + H2O <=> D-Tagatose 6-phosphate + Ammonia (R08365, EC 3.5.99.-). Catalysed by D-galactosamine 6-phosphate deaminase/isomerase: BF17_01880.
* D-Galactosamine => D-Galactosamine 6-phosphate. D-Galactosamine + Protein N(pi)-phospho-L-histidine <=> D-Galactosamine 6-phosphate + Protein histidine (R08367, EC 2.7.1.-). Catalysed by N-acetylgalactosamine PTS system EIIA component: BF17_01900.

Compounds on the reference map, across all species:
UDP-glucose; D-Glucose; UDP-alpha-D-galactose; D-Fructose 6-phosphate; Sucrose; D-Fructose; D-Glucose 1-phosphate; Glycerone phosphate; Glycerol; D-Glyceraldehyde 3-phosphate; D-Galactose; myo-Inositol; D-Mannose; Lactose; alpha-D-Glucose; alpha-D-Galactose 1-phosphate; Raffinose; D-Glyceraldehyde; alpha-D-Glucose 6-phosphate; D-Sorbitol; D-Tagatose; D-Galactonate; alpha-D-Galactose; D-Tagatose 6-phosphate; D-Galactose 6-phosphate; N-Acetyl-D-galactosamine; 2-Dehydro-3-deoxy-D-galactonate; alpha-D-Galactosyl-(1->3)-1D-myo-inositol; 2-Dehydro-3-deoxy-6-phospho-D-galactonate; Stachyose; Galactitol; D-Galactosamine; D-Galactono-1,5-lactone; D-Galactono-1,4-lactone; UDP-alpha-D-galactofuranose; D-Tagatose 1,6-bisphosphate; Lactose 6'-phosphate; Melibiitol; Epimelibiose; 3-beta-D-Galactosyl-sn-glycerol; Melibiose; D-Gal alpha 1->6D-Gal alpha 1->6D-Glucose; Galactan; Galactitol 1-phosphate; N-Acetyl-D-galactosamine 6-phosphate; D-Galactosamine 6-phosphate

Modules complete in this genome:
* Galactose degradation, Leloir pathway, galactose => alpha-D-glucose-1P (M00632)
* UDP-Gal biosynthesis, Gal => UDP-Gal (M00554)

Related pathways:
* Glycolysis / Gluconeogenesis; Pentose phosphate pathway; Pentose and glucuronate interconversions; Fructose and mannose metabolism; Amino sugar and nucleotide sugar metabolism
